Organism: Flavobacterium rivulicola. Proteins placed by automatic annotation (unreviewed entries).

Sub-pathway: FMN from riboflavin (ATP route)
Step 1 of 1: riboflavin kinase (EC 2.7.1.26); FAD synthase (EC 2.7.7.2). Genes: HKT18_01385 (A0A7Y3R7B1)
  riboflavin + ATP = FMN + ADP + H(+) [RHEA:14357]
  FMN + ATP + H(+) = FAD + diphosphate [RHEA:17237]

Pathway: FMN biosynthesis (cofactor biosynthesis) in Flavobacterium rivulicola.
